A KEGG organism pathway
Organism: Dokdonella koreensis (Prokaryotes > Bacteria > other Gammaproteobacteria > Dokdonella)
Derived from the reference map by orthology, which does not show that the pathway is active here.

[Reaction sequence 1]
1) L-Methionine => S-Adenosyl-L-methionine. Orthophosphate + Diphosphate + S-Adenosyl-L-methionine <=> ATP + L-Methionine + H2O (R00177, EC 2.5.1.6). Catalysed by S-adenosylmethionine synthetase: I596_1079.
2) S-Adenosyl-L-methionine => S-Adenosyl-L-homocysteine. S-Adenosyl-L-methionine + DNA cytosine <=> S-Adenosyl-L-homocysteine + 5-Methylcytosine in DNA (R04858, EC 2.1.1.37). Catalysed by DNA (cytosine-5)-methyltransferase 1: I596_1205.
3) S-Adenosyl-L-homocysteine => L-Homocysteine. S-Adenosyl-L-homocysteine + H2O <=> Adenosine + L-Homocysteine (R00192, EC 3.13.2.1). Catalysed by adenosylhomocysteinase: I596_949.
4) L-Serine + L-Homocysteine => L-Cystathionine. L-Serine + L-Homocysteine <=> L-Cystathionine + H2O (R01290, EC 4.2.1.22). Catalysed by cystathionine beta-synthase: I596_69.

[Reaction sequence 2 (genes listed for only part of it)]
1) Tetrahydrofolate <=> 5,10-Methylenetetrahydrofolate. 5,10-Methylenetetrahydrofolate + Glycine + H2O <=> Tetrahydrofolate + L-Serine (R00945, EC 2.1.2.1). Catalysed by glycine hydroxymethyltransferase: I596_630.
2) 5,10-Methylenetetrahydrofolate <=> 5,10-Methenyltetrahydrofolate. 5,10-Methylenetetrahydrofolate + NADP+ <=> 5,10-Methenyltetrahydrofolate + NADPH (R01220, EC 1.5.1.5). Catalysed by methylenetetrahydrofolate dehydrogenase (NADP+) / methenyltetrahydrofolate cyclohydrolase: I596_1399.
3) 5,10-Methenyltetrahydrofolate <=> 10-Formyltetrahydrofolate. 5,10-Methenyltetrahydrofolate + H2O <=> 10-Formyltetrahydrofolate + H+ (R01655, EC 3.5.4.9). Catalysed by methylenetetrahydrofolate dehydrogenase (NADP+) / methenyltetrahydrofolate cyclohydrolase: I596_1399.
4) 10-Formyltetrahydrofolate <=> Tetrahydrofolate. Reaction R00943. No gene is listed for this step.

[Further reactions]
* L-Cystathionine => L-Cysteine. L-Cystathionine + H2O <=> L-Cysteine + Ammonia + 2-Oxobutanoate (R01001, EC 4.4.1.1). Catalysed by cystathionine gamma-lyase: I596_3785.
* 5-Methyltetrahydrofolate <=> Tetrahydrofolate. 5-Methyltetrahydrofolate + L-Homocysteine <=> Tetrahydrofolate + L-Methionine (R00946, EC 2.1.1.13). Catalysed by 5-methyltetrahydrofolate--homocysteine methyltransferase: I596_3346, I596_3348.
* Tetrahydrofolate <=> 5,10-Methylenetetrahydrofolate. [Protein]-S8-aminomethyldihydrolipoyllysine + Tetrahydrofolate <=> Dihydrolipoylprotein + 5,10-Methylenetetrahydrofolate + Ammonia (R04125, EC 2.1.2.10). Catalysed by glycine cleavage system T protein (aminomethyltransferase): I596_708.
* 5,10-Methylenetetrahydrofolate <=> Dihydrofolate. dUMP + 5,10-Methylenetetrahydrofolate <=> Dihydrofolate + dTMP (R02101, EC 2.1.1.45). Catalysed by thymidylate synthase: I596_1592.
* Dihydrofolate <=> Tetrahydrofolate. Tetrahydrofolate + NAD+ <=> Dihydrofolate + NADH + H+ (R00936, EC 1.5.1.3). Catalysed by dihydrofolate reductase: I596_1593.
* Dihydrofolate <=> Tetrahydrofolate. Tetrahydrofolate + NADP+ <=> Dihydrofolate + NADPH + H+ (R00939, EC 1.5.1.3). Catalysed by dihydrofolate reductase: I596_1593.
* 5,10-Methylenetetrahydrofolate => 5-Methyltetrahydrofolate. 5-Methyltetrahydrofolate + NAD+ <=> 5,10-Methylenetetrahydrofolate + NADH + H+ (R07168, EC 1.5.1.54). Catalysed by methylenetetrahydrofolate reductase (NADH): I596_946.
* 5,10-Methenyltetrahydrofolate => Folinic acid. Folinic acid <=> 5,10-Methenyltetrahydrofolate + H2O (R02300, EC 2.1.2.10). Catalysed by glycine cleavage system T protein (aminomethyltransferase): I596_708.
* Folinic acid => 5,10-Methenyltetrahydrofolate. ATP + Folinic acid + H+ <=> ADP + Orthophosphate + 5,10-Methenyltetrahydrofolate (R02301, EC 6.3.3.2). Catalysed by 5-formyltetrahydrofolate cyclo-ligase: I596_968.
* 5,10-Methenyltetrahydrofolate => Tetrahydrofolate. 5'-Phosphoribosylglycinamide + 5,10-Methenyltetrahydrofolate + H2O <=> 5'-Phosphoribosyl-N-formylglycinamide + Tetrahydrofolate (R04326, EC 2.1.2.2). Catalysed by phosphoribosylglycinamide formyltransferase 1: I596_1848.
* 10-Formyltetrahydrofolate <=> Tetrahydrofolate. 10-Formyltetrahydrofolate + 5'-Phosphoribosylglycinamide <=> Tetrahydrofolate + 5'-Phosphoribosyl-N-formylglycinamide (R04325, EC 2.1.2.2). Catalysed by phosphoribosylglycinamide formyltransferase 1: I596_1848.
* 10-Formyltetrahydrofolate <=> Tetrahydrofolate. 10-Formyltetrahydrofolate + 1-(5'-Phosphoribosyl)-5-amino-4-imidazolecarboxamide <=> Tetrahydrofolate + 1-(5'-Phosphoribosyl)-5-formamido-4-imidazolecarboxamide (R04560, EC 2.1.2.3). Catalysed by phosphoribosylaminoimidazolecarboxamide formyltransferase / IMP cyclohydrolase: I596_432.
* Folate => Tetrahydrofolate. Tetrahydrofolate + 2 NAD+ <=> Folate + 2 NADH + 2 H+ (R00937, EC 1.5.1.3). Catalysed by dihydrofolate reductase: I596_1593.
* Folate => Tetrahydrofolate. Tetrahydrofolate + 2 NADP+ <=> Folate + 2 NADPH + 2 H+ (R00940, EC 1.5.1.3). Catalysed by dihydrofolate reductase: I596_1593.
* Folate <=> Dihydrofolate. Dihydrofolate + NAD+ <=> Folate + NADH + H+ (R02235, EC 1.5.1.3). Catalysed by dihydrofolate reductase: I596_1593.
* Folate <=> Dihydrofolate. Dihydrofolate + NADP+ <=> Folate + NADPH + H+ (R02236, EC 1.5.1.3). Catalysed by dihydrofolate reductase: I596_1593.

[Other genes on the map]
* I596_710: Glycine dehydrogenase [K00282; EC 1.4.4.2]
* I596_3359: Glycine dehydrogenase [K00283; EC 1.4.4.2]
* I596_1435: Dihydrolipoamide dehydrogenase [K00382; EC 1.8.1.4]
* I596_3130: Dihydrolipoyl dehydrogenase [K00382; EC 1.8.1.4]
* I596_709: Glycine cleavage system H protein [K02437]

This pathway is One carbon pool by folate - Dokdonella koreensis.
KEGG pathway dko00670
Class: Metabolism > Metabolism of cofactors and vitamins

[Modules complete in this genome]
* Tetrahydrofolate biosynthesis, GTP => THF (M00126)
* Methionine degradation (M00035)
* Cysteine biosynthesis, homocysteine + serine => cysteine (M00338)
* Glycine cleavage system (M00621)
